tRNA modification in Coriobacterium glomerans PW2

Genome GCF_000195315.1 (Actinomycetota); 28 of 67 orthologous groups present.

- DusA, tRNA-dihydrouridine synthase (COG0042; EC 1.3.1.91): CORGL_RS04220 (WP_049777681.1, 334 aa)
- MiaA, tRNA A37 N6-isopentenylltransferase MiaA (COG0324; EC 2.5.1.75): CORGL_RS04985 (WP_013708826.1, 328 aa)
- MiaB, tRNA A37 methylthiotransferase MiaB (COG0621; EC 2.8.4.3): CORGL_RS04240 (WP_013708687.1, 444 aa), CORGL_RS04990 (WP_013708827.1, 456 aa), CORGL_RS05030 (WP_013708835.1, 448 aa)
- TsaB, tRNA A37 threonylcarbamoyladenosine modification protein TsaB (COG1214): CORGL_RS01050 (WP_013708072.1, 810 aa)
- TsaC, tRNA A37 threonylcarbamoyladenosine synthetase subunit TsaC/SUA5/YrdC (COG0009; EC 2.7.7.87): CORGL_RS00920 (WP_013708049.1, 233 aa)
- TsaD, tRNA A37 threonylcarbamoyltransferase TsaD (COG0533; EC 2.3.1.234): CORGL_RS01050 (WP_013708072.1, 810 aa)
- TsaE, tRNA A37 threonylcarbamoyladenosine biosynthesis protein TsaE (COG0802): CORGL_RS01045 (WP_013708071.1, 174 aa)
- TcdA, tRNA A37 threonylcarbamoyladenosine dehydratase (COG1179): CORGL_RS03655 (WP_049777725.1, 285 aa)
- TrmB, tRNA G46 N7-methylase TrmB (COG0220; EC 2.1.1.33): CORGL_RS03030 (WP_013708451.1, 277 aa)
- TrmD, tRNA G37 N-methylase TrmD (COG0336; EC 2.1.1.228): CORGL_RS04435 (WP_013708727.1, 254 aa)
- MnmA, tRNA U34 2-thiouridine synthase MnmA/TrmU, contains the PP-loop ATPase domain (COG0482; EC 2.8.1.13): CORGL_RS03190 (WP_013708479.1, 380 aa)
- PcnB, tRNA nucleotidyltransferase/poly(A) polymerase (COG0617; EC 2.7.7.72): CORGL_RS05655 (WP_013708956.1, 492 aa)
- QueA, S-adenosylmethionine:tRNA-ribosyltransferase-isomerase (queuine synthetase) (COG0809; EC 2.4.99.17): CORGL_RS05880 (WP_013708999.1, 403 aa)
- QueE, 7-carboxy-7-deazaguanine synthase NrdG/QueE (COG0602; EC:4.3.99.3): CORGL_RS03480 (WP_013708536.1, 184 aa)
- SpoU, tRNA G18 (ribose-2'-O)-methylase SpoU (COG0566; EC 2.1.1.34): CORGL_RS04185 (WP_013708676.1, 291 aa), CORGL_RS07070 (WP_013709220.1, 284 aa)
- TadA, tRNA(Arg) A34 adenosine deaminase TadA (COG0590; EC 3.5.4.33): CORGL_RS00465 (WP_013707959.1, 165 aa)
- RluF, tRNA(Tyr)-35 pseudouridylate synthase RluF (COG1187): CORGL_RS04620 (WP_049777735.1, 269 aa)
- Tgt, Queuine/archaeosine tRNA-ribosyltransferase (COG0343; EC 2.4.2.29): CORGL_RS05870 (WP_013708997.1, 379 aa)
- TilS, tRNA(Ile)-lysidine synthase TilS/MesJ or tRNA-C32 2-thiocytidine synthase TtcA (COG0037; EC 6.3.4.19;EC 2.8.1.-): CORGL_RS00270 (WP_013707920.1, 510 aa)
- Trm4, tRNA-C34 or C48 C5-methylase Trm4/Trm9 (COG0144; EC:2.1.1.229;EC 2.1.1.-): CORGL_RS03725 (WP_013708588.1, 325 aa), CORGL_RS05490 (WP_013708927.1, 470 aa)
- TrmA, tRNA/tmRNA/rRNA uracil-C5-methylase, TrmA/RlmC/RlmD family (COG2265; EC 2.1.1.35;EC 2.1.1.189;EC 2.1.1.190): CORGL_RS00325 (WP_083809951.1, 431 aa), CORGL_RS03800 (WP_013708603.1, 438 aa)
- TrmFO, Folate-dependent tRNA-U54 methylase TrmFO/GidA (COG1206; EC 2.1.1.74): CORGL_RS04490 (WP_013708738.1, 443 aa)
- Dcm, tRNA-C38 C5-methylase DNMT2/TRDMT1 (COG0270; EC 2.1.1.204): CORGL_RS02315 (WP_013708313.1, 353 aa), CORGL_RS07860 (WP_013709370.1, 513 aa)
- TapT, tRNA-U47 aminocarboxypropyltransferase TapT (COG1187; EC:2.5.1.25): CORGL_RS04620 (WP_049777735.1, 269 aa)
- TrmO, tRNA (Thr-GGU) A37 N6-methylase (COG1720; EC 2.1.1.-): CORGL_RS09525 (WP_013707903.1, 158 aa)
- Trm14, tRNA-G6 N2-methylase Trm14 (COG0116; EC 2.1.1.256): CORGL_RS00495 (WP_013707965.1, 775 aa)
- TruA, tRNA-U38,U39,U40 pseudouridine synthase TruA (COG0101; EC 5.4.99.12): CORGL_RS06655 (WP_013709143.1, 299 aa)
- TruB, tRNA-U55 pseudouridine synthase TruB (COG0130; EC 5.4.99.25): CORGL_RS05310 (WP_013708891.1, 313 aa)
Not found in this genome: MiaE (COG4445), Bud32 (COG3642), Pcc1 (COG2892), Trm11 (COG1041), MnmC (COG4121), MnmE (COG0486), MnmG (COG0445), QueC (COG0603), QueD (COG0720), QueFC (COG0780), QueG (COG1600), CCA1 (COG1746), Cgi121 (COG1617), Gcd14 (COG2519), Pus10 (COG1258), SEN2 (COG1676), SelU (COG2603), Tan1 (COG1818), Thg1 (COG4021), TiaS (COG1571), TmcA (COG1444), TmcAL (COG1323), Trl1 (COG5324), Trm5 (COG2520), Trm7 (COG0293), TrmJ (COG0565), CmoB (COG0500), CmoM (COG2227), TrmK (COG2384), TrmL (COG0219), TrmN6 (COG4123), TrmR (COG4122), TrmY (COG1901), Trm1 (COG1867), Trm10 (COG2419), TruD (COG0585), Tyw1 (COG0731), Tyw3 (COG1590),  (COG2117)
